One subsystem of EMBL GEMs Bacillus aurantiacus DSM 18675, a genome-scale metabolic model of Bacillus aurantiacus DSM 18675: 6 reactions and 7 genes.
The model file names no subsystems; reactions are grouped by the subsystem or pathway that their identifiers have in BiGG, VMH, KEGG or MetaCyc, so a group may be only a fragment of its pathway.

1. Acetyl CoA C acyltransferase  decanoyl CoA, EC 2.3.1.16
   Acetyl-CoA + Decanoyl CoA <=> 3-Oxododecanoyl-CoA + CoA  (cytosol)
   Genes: WP_026688440.1

2. Acetyl CoA C acyltransferase  dodecanoyl CoA
   Acetyl-CoA + Dodecanoyl CoA n C120CoA <=> 3-Oxotetradecanoyl-CoA + CoA  (cytosol)
   Genes: WP_026688440.1

3. Acyl CoA dehydrogenase  2 methylbutnoyl CoA, EC 1.3.99.2
   O2 + 2 2-Methylbutanoyl-CoA => 2 H2O + 2 Trans-2-Methylbut-2-enoyl-CoA  (cytosol)
   Genes: WP_026688441.1 or WP_026689029.1 or WP_026691086.1

4. Acyl CoA dehydrogenase  decanoyl CoA, EC 1.1.1, 1.3.99.3
   NAD+ + Decanoyl CoA <=> Trans-Dec-2-enoyl-CoA + H+ + NADH  (cytosol)
   Genes: WP_026691621.1 or WP_026691622.1

5. Acyl CoA dehydrogenase  dodecanoyl CoA
   NAD+ + Dodecanoyl CoA n C120CoA <=> H+ + NADH + Trans Dodec 2 enoyl CoA  (cytosol)
   Genes: WP_026691621.1 or WP_026691622.1

6. 3 hydroxyacyl CoA dehydrogenase
   NAD+ + 3-Hydroxy-2-methylpropanoate => H+ + NADH + S Methylmalonate semialdehyde  (cytosol)
   Genes: WP_026688439.1

Genes: WP_026688440.1, WP_026688441.1, WP_026689029.1, WP_026691086.1, WP_026691621.1, WP_026691622.1, WP_026688439.1

Subsystem: Lipids